Isoleucine, leucine, valine biosynthesis in Vallitalea guaymasensis Ra1766G1

Genome GCF_018141425.1 (Clostridia); 9 of 11 orthologous groups present.

- IlvB, Acetolactate synthase large subunit (COG0028; EC 2.2.1.6): HYG85_RS08685 (WP_212693127.1, 595 aa), HYG85_RS18225 (WP_212690868.1, 554 aa), HYG85_RS19440 (WP_212691062.1, 553 aa)
  2 pyruvate + H(+) = (2S)-2-acetolactate + CO2
- IlvH, Acetolactate synthase small subunit (COG0440; EC 2.2.1.6): HYG85_RS19405 (WP_212691058.1, 167 aa)
  2 pyruvate + H(+) = (2S)-2-acetolactate + CO2
- IlvC, Ketol-acid reductoisomerase (COG0059; EC 1.1.1.86): HYG85_RS19410 (WP_113671335.1, 328 aa)
  (1) (2R)-2,3-dihydroxy-3-methylbutanoate + NADP(+) = (2S)-2-acetolactate + NADPH + H(+). (2) (2R,3R)-2,3-dihydroxy-3-methylpentanoate + NADP(+) = (S)-2-ethyl-2-hydroxy-3-oxobutanoate + NADPH + H(+)
- IlvD, Dihydroxyacid dehydratase (COG0129; EC 4.2.1.9): HYG85_RS19280 (WP_212691035.1, 554 aa), HYG85_RS19435 (WP_212691061.1, 552 aa), HYG85_RS21690 (WP_212691424.1, 574 aa)
  (2R)-2,3-dihydroxy-3-methylbutanoate = 3-methyl-2-oxobutanoate + H2O
- LeuA, Isopropylmalate synthase (COG0119; EC 2.3.3.13): HYG85_RS19415 (WP_242986370.1, 530 aa), HYG85_RS21050 (WP_212691322.1, 558 aa)
  3-methyl-2-oxobutanoate + acetyl-CoA + H2O = (2S)-2-isopropylmalate + CoA + H(+)
- LeuC, 3-isopropylmalate dehydratase large subunit (COG0065; EC 4.2.1.33): HYG85_RS19420 (WP_212691059.1, 419 aa)
  (2R,3S)-3-isopropylmalate = (2S)-2-isopropylmalate
- LeuD, 3-isopropylmalate dehydratase small subunit (COG0066; EC 4.2.1.33): HYG85_RS19425 (WP_113671332.1, 162 aa)
  (2R,3S)-3-isopropylmalate = (2S)-2-isopropylmalate
- IlvE, Branched-chain amino acid aminotransferase (COG0115; EC 2.6.1.42): HYG85_RS16690 (WP_212690606.1, 355 aa)
  L-leucine + 2-oxoglutarate = 4-methyl-2-oxopentanoate + L-glutamate
- AspB, Alanine aminotransferase (COG0436; EC 2.6.1.2): HYG85_RS05240 (WP_212692595.1, 411 aa), HYG85_RS12595 (WP_212689940.1, 389 aa), HYG85_RS24065 (WP_212691749.1, 397 aa)
  L-alanine + 2-oxoglutarate = pyruvate + L-glutamate
Not found in this genome: IlvA (COG1171), TyrB (COG1448)
